Fatty acid metabolism in Arabidopsis thaliana

Class: Lipid metabolism. Proteins placed by automatic annotation (unreviewed entries).

Member: stearoyl-[acyl-carrier-protein] 9-desaturase (EC 1.14.19.2). Genes: SSI2 (At2g43710, F4IS32), SSI2 (A0A160CBM4)
  octadecanoyl-[ACP] + 2 reduced [2Fe-2S]-[ferredoxin] + O2 + 2 H(+) = (9Z)-octadecenoyl-[ACP] + 2 oxidized [2Fe-2S]-[ferredoxin] + 2 H2O [RHEA:11776]
Member: long-chain-fatty-acid--CoA ligase (EC 6.2.1.3). Genes: LACS1 (At2g47240, A0A1P8B2B8)
  a long-chain fatty acid + ATP + CoA = a long-chain fatty acyl-CoA + AMP + diphosphate [RHEA:15421]
